Peptidyl-diphthamide biosynthesis in Chaetops frenatus

Class: Protein modification. Proteins placed by automatic annotation (unreviewed entries).

Member: 2-(3-amino-3-carboxypropyl)histidine synthase (EC 2.5.1.108). Genes: Dph1 (CHAFRE_R07775, A0A7L3EHK9)
  L-histidyl-[translation elongation factor 2] + S-adenosyl-L-methionine = 2-[(3S)-amino-3-carboxypropyl]-L-histidyl-[translation elongation factor 2] + S-methyl-5'-thioadenosine + H(+) [RHEA:36783]
Member: diphthine methyl ester synthase (EC 2.1.1.314). Genes: Dph5 (CHAFRE_R09384, A0A7L3DZW1)
  2-[(3S)-amino-3-carboxypropyl]-L-histidyl-[translation elongation factor 2] + 4 S-adenosyl-L-methionine = diphthine methyl ester-[translation elongation factor 2] + 4 S-adenosyl-L-homocysteine + 3 H(+) [RHEA:42652]
Other members. Genes: Dph2 (CHAFRE_R01926, A0A7L3DWA5)
